Organism: Mycobacterium attenuatum. Proteins placed by automatic annotation (unreviewed entries).

Member: phosphatidylglycerol--prolipoprotein diacylglyceryl transferase (EC 2.5.1.145). Genes: lgt_2 (LAUMK136_02492, A0A498Q2B7)
  L-cysteinyl-[prolipoprotein] + a 1,2-diacyl-sn-glycero-3-phospho-(1'-sn-glycerol) = an S-1,2-diacyl-sn-glyceryl-L-cysteinyl-[prolipoprotein] + sn-glycerol 1-phosphate + H(+) [RHEA:56712]

Pathway: lipoprotein biosynthesis (diacylglyceryl transfer) (protein modification) in Mycobacterium attenuatum.
